# DNA replication - Acaryochloris sp. 'Moss Beach'
KEGG pathway acam03030
Organism: Acaryochloris sp. 'Moss Beach' (Prokaryotes > Bacteria > Cyanobacteriota > Acaryochloris)
Genes are placed on KEGG's reference pathway by orthology. The organism may not use every step.
Class: Genetic Information Processing > Replication and repair

[Genes]
HRE53_09620: 3'-5' exonuclease [K02342; EC 2.7.7.7]
HRE53_03205: trans-splicing intein-formed DNA polymerase III subunit alpha C-terminal partner DnaE-C [K02337; EC 2.7.7.7]
HRE53_10065: DNA polymerase III subunit alpha [K02337; EC 2.7.7.7]
HRE53_24925: DNA polymerase III subunit delta' [K02341; EC 2.7.7.7]
HRE53_12435: DNA polymerase III subunit beta [K02338; EC 2.7.7.7]
dnaB (HRE53_22740): replicative DNA helicase [K02314; EC 5.6.2.3]
HRE53_10720: DNA primase [K02316; EC 2.7.7.101]
ssb (HRE53_30150): single-stranded DNA-binding protein [K03111]
HRE53_12730: single-stranded DNA-binding protein [K03111]
rnhA (HRE53_19125): ribonuclease HI [K03469; EC 3.1.26.4]
HRE53_16920: ribonuclease HII [K03470; EC 3.1.26.4]
ligA (HRE53_04425): NAD-dependent DNA ligase LigA [K01972; EC 6.5.1.2]
